Pathway: Glycolysis / Gluconeogenesis - Peribacillus asahii
KEGG pathway pasa00010
Organism: Peribacillus asahii (Prokaryotes > Bacteria > Bacilli > Peribacillus)
Derived from the reference map by orthology, which does not show that the pathway is active here.
Class: Metabolism > Carbohydrate metabolism

Glycolysis is the process of converting glucose into pyruvate and generating small amounts of ATP (energy) and NADH (reducing power). It is a central pathway that produces important precursor metabolites: six-carbon compounds of glucose-6P and fructose-6P and three-carbon compounds of glycerone-P, glyceraldehyde-3P, glycerate-3P, phosphoenolpyruvate, and pyruvate. Acetyl-CoA, another important precursor metabolite, is produced by oxidative decarboxylation of pyruvate. When the enzyme genes of this pathway are examined in completely sequenced genomes, the reaction steps of three-carbon compounds from glycerone-P to pyruvate form a conserved core module, which is found in almost all organisms and which sometimes contains operon structures in bacterial genomes. Gluconeogenesis is a synthesis pathway of glucose from noncarbohydrate precursors. It is essentially a reversal of glycolysis with minor variations of alternative paths.

## Glycolysis (Embden-Meyerhof pathway), glucose => pyruvate (module M00001, complete in this genome)
1. alpha-D-Glucose => alpha-D-Glucose 6-phosphate. ATP + alpha-D-Glucose <=> ADP + alpha-D-Glucose 6-phosphate (R01786, EC 2.7.1.2). Catalysed by glucokinase: glk (BAOM_3773).
2. alpha-D-Glucose 6-phosphate <=> D-Fructose 6-phosphate (R13199, EC 5.3.1.9). Catalysed by glucose-6-phosphate isomerase: BAOM_4434.
3. D-Fructose 6-phosphate => D-Fructose 1,6-bisphosphate. ATP + D-Fructose 6-phosphate <=> ADP + D-Fructose 1,6-bisphosphate (R00756, EC 2.7.1.11). Catalysed by 6-phosphofructokinase 1: pfkA (BAOM_4092).
4. D-Fructose 1,6-bisphosphate <=> Glycerone phosphate + D-Glyceraldehyde 3-phosphate (R01068, EC 4.1.2.13). Catalysed by fructose-bisphosphate aldolase, class II: BAOM_4889.
5. Glycerone phosphate <=> D-Glyceraldehyde 3-phosphate. D-Glyceraldehyde 3-phosphate <=> Glycerone phosphate (R01015, EC 5.3.1.1). Catalysed by triosephosphate isomerase (TIM): BAOM_4583.
6. D-Glyceraldehyde 3-phosphate <=> 3-Phospho-D-glyceroyl phosphate. D-Glyceraldehyde 3-phosphate + Orthophosphate + NAD+ <=> 3-Phospho-D-glyceroyl phosphate + NADH + H+ (R01061, EC 1.2.1.12, 1.2.1.59). Catalysed by glyceraldehyde 3-phosphate dehydrogenase (phosphorylating): BAOM_4585; glyceraldehyde-3-phosphate dehydrogenase (NAD(P)+) (phosphorylating): BAOM_4065. Alternatively: D-Glyceraldehyde 3-phosphate + Orthophosphate + NADP+ <=> 3-Phospho-D-glyceroyl phosphate + NADPH + H+ (R01063, EC 1.2.1.59). Catalysed by glyceraldehyde-3-phosphate dehydrogenase (NAD(P)+) (phosphorylating): BAOM_4065.
7. 3-Phospho-D-glyceroyl phosphate <=> 3-Phospho-D-glycerate. ATP + 3-Phospho-D-glycerate <=> ADP + 3-Phospho-D-glyceroyl phosphate (R01512, EC 2.7.2.3). Catalysed by phosphoglycerate kinase: BAOM_4584.
8. 3-Phospho-D-glycerate <=> 2-Phospho-D-glycerate. 2-Phospho-D-glycerate <=> 3-Phospho-D-glycerate (R01518, EC 5.4.2.12). Catalysed by 2,3-bisphosphoglycerate-independent phosphoglycerate mutase: gpmI (BAOM_4582).
9. 2-Phospho-D-glycerate <=> Phosphoenolpyruvate. 2-Phospho-D-glycerate <=> Phosphoenolpyruvate + H2O (R00658, EC 4.2.1.11). Catalysed by enolase 1/2/3: BAOM_4581.
10. Phosphoenolpyruvate => Pyruvate. ATP + Pyruvate <=> ADP + Phosphoenolpyruvate (R00200, EC 2.7.1.40). Catalysed by pyruvate kinase: BAOM_4091.

## Gluconeogenesis, oxaloacetate => fructose-6P (module M00003, complete in this genome)
1. Oxaloacetate => Phosphoenolpyruvate. ATP + Oxaloacetate <=> ADP + Phosphoenolpyruvate + CO2 (R00341, EC 4.1.1.49). Catalysed by phosphoenolpyruvate carboxykinase (ATP): BAOM_4202.
2. Phosphoenolpyruvate <=> 2-Phospho-D-glycerate. Reaction R00658 (BAOM_4581), as in step 9 of module M00001.
3. 2-Phospho-D-glycerate <=> 3-Phospho-D-glycerate. Reaction R01518 (gpmI), as in step 8 of module M00001.
4. 3-Phospho-D-glycerate <=> 3-Phospho-D-glyceroyl phosphate. Reaction R01512 (BAOM_4584), as in step 7 of module M00001.
5. 3-Phospho-D-glyceroyl phosphate <=> D-Glyceraldehyde 3-phosphate. Reaction R01061 (BAOM_4585, BAOM_4065), as in step 6 of module M00001. Alternatively: Reaction R01063 (BAOM_4065), as in step 6 of module M00001.
6. D-Glyceraldehyde 3-phosphate <=> Glycerone phosphate. Reaction R01015 (BAOM_4583), as in step 5 of module M00001.
7. Glycerone phosphate + D-Glyceraldehyde 3-phosphate <=> D-Fructose 1,6-bisphosphate. Reaction R01068 (BAOM_4889), as in step 4 of module M00001.
8. D-Fructose 1,6-bisphosphate => D-Fructose 6-phosphate. D-Fructose 1,6-bisphosphate + H2O <=> D-Fructose 6-phosphate + Orthophosphate (R00762, EC 3.1.3.11). Catalysed by fructose-1,6-bisphosphatase II: glpX (BAOM_4886).

## Pyruvate oxidation, pyruvate => acetyl-CoA (module M00307, complete in this genome)
1. Pyruvate + Thiamin diphosphate => 2-(alpha-Hydroxyethyl)thiamine diphosphate. Pyruvate + Thiamin diphosphate <=> 2-(alpha-Hydroxyethyl)thiamine diphosphate + CO2 (R00014, EC 1.2.4.1). Catalysed by pyruvate dehydrogenase E1 component subunit alpha: BAOM_1493; pyruvate dehydrogenase E1 component subunit beta: BAOM_1494.
2. 2-(alpha-Hydroxyethyl)thiamine diphosphate + Enzyme N6-(lipoyl)lysine <=> [Dihydrolipoyllysine-residue acetyltransferase] S-acetyldihydrolipoyllysine + Thiamin diphosphate (R03270, EC 1.2.4.1). Catalysed by pyruvate dehydrogenase E1 component subunit alpha: BAOM_1493; pyruvate dehydrogenase E1 component subunit beta: BAOM_1494.
3. [Dihydrolipoyllysine-residue acetyltransferase] S-acetyldihydrolipoyllysine <=> Acetyl-CoA + Enzyme N6-(dihydrolipoyl)lysine. Acetyl-CoA + Enzyme N6-(dihydrolipoyl)lysine <=> CoA + [Dihydrolipoyllysine-residue acetyltransferase] S-acetyldihydrolipoyllysine (R02569, EC 2.3.1.12). Catalysed by pyruvate dehydrogenase E2 component (dihydrolipoyllysine-residue acetyltransferase): BAOM_1495, BAOM_0538.
Alternative to steps 1-3: Pyruvate => Acetyl-CoA. Pyruvate + CoA + NAD+ <=> Acetyl-CoA + CO2 + NADH + H+ (R00209, EC 1.2.1.104). Catalysed by pyruvate dehydrogenase E1 component subunit alpha: BAOM_1493; pyruvate dehydrogenase E1 component subunit beta: BAOM_1494; dihydrolipoyl dehydrogenase: BAOM_0539, BAOM_1496, BAOM_3647; pyruvate dehydrogenase E2 component (dihydrolipoyllysine-residue acetyltransferase): BAOM_1495, BAOM_0538. Alternatively: 2 Reduced ferredoxin + Acetyl-CoA + CO2 + 2 H+ <=> 2 Oxidized ferredoxin + Pyruvate + CoA (R01196, EC 1.2.7.11). Catalysed by 2-oxoglutarate/2-oxoacid ferredoxin oxidoreductase subunit alpha: korA (BAOM_1743); 2-oxoglutarate/2-oxoacid ferredoxin oxidoreductase subunit beta: korB (BAOM_1744).
4. Enzyme N6-(dihydrolipoyl)lysine <=> Enzyme N6-(lipoyl)lysine. Enzyme N6-(dihydrolipoyl)lysine + NAD+ <=> Enzyme N6-(lipoyl)lysine + NADH + H+ (R07618, EC 1.8.1.4). Catalysed by dihydrolipoyl dehydrogenase: BAOM_0539, BAOM_1496, BAOM_3647.

## Further reactions
beta-D-Glucose => beta-D-Glucose 6-phosphate. ATP + beta-D-Glucose <=> ADP + beta-D-Glucose 6-phosphate (R01600, EC 2.7.1.2). Catalysed by glucokinase: glk.
alpha-D-Glucose 6-phosphate <=> beta-D-Glucose 6-phosphate (R02739, EC 5.3.1.9). Catalysed by glucose-6-phosphate isomerase: BAOM_4434.
alpha-D-Glucose 6-phosphate <=> beta-D-Fructose 6-phosphate (R02740, EC 5.3.1.9). Catalysed by glucose-6-phosphate isomerase: BAOM_4434.
Acetate => Acetyl-CoA. ATP + Acetate + CoA <=> AMP + Diphosphate + Acetyl-CoA (R00235, EC 6.2.1.1). Catalysed by acetyl-CoA synthetase: BAOM_4119, BAOM_4132.
Acetaldehyde <=> Acetate. Acetaldehyde + NAD+ + H2O <=> Acetate + NADH + H+ (R00710, EC 1.2.1.3). Catalysed by aldehyde dehydrogenase (NAD+): BAOM_0421, BAOM_1412.
Ethanol <=> Acetaldehyde. Ethanol + NADP+ <=> Acetaldehyde + NADPH + H+ (R00746, EC 1.1.1.2). Catalysed by alcohol dehydrogenase (NADP+): yahK (BAOM_2679).
Ethanol <=> Acetaldehyde. Ethanol + NAD+ <=> Acetaldehyde + NADH + H+ (R00754, EC 1.1.1.1). Catalysed by alcohol dehydrogenase: adhP (BAOM_1983); S-(hydroxymethyl)glutathione dehydrogenase / alcohol dehydrogenase: frmA (BAOM_3704); alcohol dehydrogenase, propanol-preferring: adhP (BAOM_0263), adhP (BAOM_2779).
D-Glucose 1-phosphate <=> alpha-D-Glucose 6-phosphate (R00959, EC 5.4.2.2). Catalysed by phosphoglucomutase: pgm (BAOM_0839).

## Modules complete in this genome
Glycolysis, core module involving three-carbon compounds (M00002)
Gluconeogenesis, oxaloacetate => fructose-6P (M00003)
Glycolysis (Embden-Meyerhof pathway), glucose => pyruvate (M00001)
Pyruvate oxidation, pyruvate => acetyl-CoA (M00307)
